Ether lipid metabolism - Pseudonocardia dioxanivorans
KEGG pathway pdx00565
Organism: Pseudonocardia dioxanivorans (Prokaryotes > Bacteria > Actinomycetota > Pseudonocardia)
Derived from the reference map by orthology, which does not show that the pathway is active here.
Class: Metabolism > Lipid metabolism

Reactions
- O-1-Alk-1-enyl-2-acyl-sn-glycero-3-phosphoethanolamine => 1-Alkenyl-2-acylglycerol. O-1-Alk-1-enyl-2-acyl-sn-glycero-3-phosphoethanolamine + H2O <=> 1-Alkenyl-2-acylglycerol + Ethanolamine phosphate (R07381, EC 3.1.4.3). Catalysed by phospholipase C: Psed_4307.
- Acylglycerone phosphate => O-Alkylglycerone phosphate. Acylglycerone phosphate + Long-chain alcohol <=> O-Alkylglycerone phosphate + Long-chain acid anion (R04311, EC 2.5.1.26). Catalysed by alkyldihydroxyacetonephosphate synthase: Psed_4551, Psed_6784, Psed_6800.
